A KEGG organism pathway
Organism: Agromyces soli (Prokaryotes > Bacteria > Actinomycetota > Agromyces)
Projected from a reference pathway through KEGG orthologs, so not all of it need apply to this organism.

Genes
* MTP13_13625: anthranilate synthase component I [K01657; EC 4.1.3.27]
* MTP13_15275: 3-deoxy-7-phosphoheptulonate synthase class II [K01626; EC 2.5.1.54]
* MTP13_02435: response regulator transcription factor [K07667]
* MTP13_04995: glutamate decarboxylase [K01580; EC 4.1.1.15]
* MTP13_05000: amino acid permease [K20265]
* MTP13_04780: FGGY family carbohydrate kinase [K11216; EC 2.7.1.189]
* lsrF (MTP13_04785): 3-hydroxy-5-phosphonooxypentane-2,4-dione thiolase [K08321; EC 2.3.1.245]
* MTP13_00945: ABC transporter substrate-binding protein [K02055]
* MTP13_01870: hypothetical protein [K02055]
* MTP13_05905: polyamine ABC transporter substrate-binding protein [K02055]
* MTP13_00955: ABC transporter permease subunit [K02053]
* MTP13_05920: ABC transporter permease [K02053]
* MTP13_00950: ABC transporter permease [K02054]
* MTP13_05915: ABC transporter permease [K02054]
* MTP13_00960: ABC transporter ATP-binding protein [K02052]
* MTP13_05925: ABC transporter ATP-binding protein [K02052]
* MTP13_08985: ABC transporter ATP-binding protein [K02052]
* MTP13_09535: ABC transporter substrate-binding protein [K01999]
* MTP13_11000: ABC transporter substrate-binding protein [K01999]
* MTP13_09555: branched-chain amino acid ABC transporter permease [K01997]
* MTP13_10995: branched-chain amino acid ABC transporter permease [K01997]
* MTP13_09550: branched-chain amino acid ABC transporter permease [K01998]
* MTP13_10990: branched-chain amino acid ABC transporter ATP-binding protein/permease [K01995, K01998]
* MTP13_09545: ABC transporter ATP-binding protein [K01995]
* MTP13_09540: ABC transporter ATP-binding protein [K01996]
* MTP13_10985: ATP-binding cassette domain-containing protein [K01996]
* MTP13_17885: long-chain-fatty-acid--CoA ligase [K01897; EC 6.2.1.3]
* MTP13_15290: long-chain fatty acid--CoA ligase [K01897; EC 6.2.1.3]
* ribD (MTP13_17620): bifunctional diaminohydroxyphosphoribosylaminopyrimidine deaminase/5-amino-6-(5-phosphoribosylamino)uracil reductase RibD [K11752; EC 3.5.4.26, 1.1.1.193]
* MTP13_02660: DMT family transporter [K09936]
* MTP13_10120: DMT family transporter [K09936]
* MTP13_11375: ABC transporter substrate-binding protein [K15580]
* MTP13_11380: ABC transporter permease [K15581]
* MTP13_11385: ABC transporter permease [K15582]
* MTP13_02085: ABC transporter ATP-binding protein [K15583]
* MTP13_08060: ABC transporter ATP-binding protein [K15583]
* MTP13_11390: ABC transporter ATP-binding protein [K10823, K15583]
* MTP13_08065: ATP-binding cassette domain-containing protein [K10823]
* MTP13_00545: peptide ABC transporter substrate-binding protein [K02035]
* MTP13_02100: ABC transporter substrate-binding protein [K02035]
* MTP13_02640: ABC transporter substrate-binding protein [K02035]
* MTP13_05440: ABC transporter substrate-binding protein [K02035]
* MTP13_06770: ABC transporter substrate-binding protein [K02035]
* MTP13_07210: ABC transporter substrate-binding protein [K02035]
* MTP13_07600: ABC transporter substrate-binding protein [K02035]
* MTP13_07625: ABC transporter substrate-binding protein [K02035]
* MTP13_08045: ABC transporter substrate-binding protein [K02035]
* MTP13_08415: ABC transporter substrate-binding protein [K02035]
* MTP13_08450: ABC transporter substrate-binding protein [K02035]
* MTP13_08705: ABC transporter substrate-binding protein [K02035]
* MTP13_10545: ABC transporter substrate-binding protein [K02035]
* MTP13_10840: ABC transporter substrate-binding protein [K02035]
* MTP13_12515: ABC transporter substrate-binding protein [K02035]
* MTP13_13875: ABC transporter substrate-binding protein [K02035]
* MTP13_14870: ABC transporter substrate-binding protein [K02035]
* MTP13_00550: ABC transporter permease [K02033]
* MTP13_02095: ABC transporter permease [K02033]
* MTP13_02635: ABC transporter permease [K02033]
* MTP13_05445: ABC transporter permease [K02033]
* MTP13_07215: ABC transporter permease [K02033]
* MTP13_07605: ABC transporter permease [K02033]
* MTP13_08050: ABC transporter permease [K02033]
* MTP13_08410: ABC transporter permease [K02033]
* MTP13_08445: ABC transporter permease [K02033]
* MTP13_08700: ABC transporter permease [K02033]
* MTP13_10550: ABC transporter permease [K02033]
* MTP13_10845: ABC transporter permease [K02033]
* MTP13_12520: ABC transporter permease [K02033]
* MTP13_13870: ABC transporter permease [K02033]
* MTP13_14865: ABC transporter permease [K02033]
* MTP13_00555: ABC transporter permease [K02034]
* MTP13_02090: ABC transporter permease [K02034]
* MTP13_02630: ABC transporter permease [K02034]
* MTP13_07610: ABC transporter permease [K02034]
* MTP13_08055: ABC transporter permease [K02034]
* MTP13_08405: ABC transporter permease [K02034]
* MTP13_08440: ABC transporter permease [K02034]
* MTP13_08695: ABC transporter permease [K02034]
* MTP13_12525: ABC transporter permease [K02034]
* MTP13_13865: ABC transporter permease [K02034]
* MTP13_14860: ABC transporter permease [K02034]
* MTP13_10555: ABC transporter permease [K02034]
* MTP13_00560: ABC transporter ATP-binding protein [K02031, K02032]
* MTP13_02625: ABC transporter ATP-binding protein [K02031, K02032]
* MTP13_05455: ABC transporter ATP-binding protein [K02031]
* MTP13_07225: ABC transporter ATP-binding protein [K02031, K02032]
* MTP13_07615: ABC transporter ATP-binding protein [K02031]
* MTP13_08400: ABC transporter ATP-binding protein [K02031, K02032]
* MTP13_08435: ABC transporter ATP-binding protein [K02031]
* MTP13_08690: ABC transporter ATP-binding protein [K02031, K02032]
* MTP13_13860: ABC transporter ATP-binding protein [K02031, K02032]
* MTP13_14855: ABC transporter ATP-binding protein [K02031, K02032]
* MTP13_10560: ABC transporter ATP-binding protein [K02031]
* MTP13_12530: ABC transporter ATP-binding protein [K02031]
* MTP13_05460: ATP-binding cassette domain-containing protein [K02032]
* yidC (MTP13_04680): membrane protein insertase YidC [K03217]
* yidC (MTP13_09040): membrane protein insertase YidC [K03217]
* secE (MTP13_01710): preprotein translocase subunit SecE [K03073]
* secG (MTP13_13765): preprotein translocase subunit SecG [K03075]
* secY (MTP13_09395): preprotein translocase subunit SecY [K03076]
* yajC (MTP13_13420): preprotein translocase subunit YajC [K03210]
* secA (MTP13_17005): preprotein translocase subunit SecA [K03070; EC 7.4.2.8]
* ftsY (MTP13_12770): signal recognition particle-docking protein FtsY [K03110]
* ffh (MTP13_12780): signal recognition particle protein [K03106; EC 3.6.5.4]
* MTP13_03955: twin-arginine translocation signal domain-containing protein [K01114; EC 3.1.4.3]

Compounds on the reference map, across all species
Oxygen; Orthophosphate; Sulfate; Succinate semialdehyde; 4-Aminobutanoate; L-Noradrenaline; L-Adrenaline; L-Fucose; N-Butyryl-L-homoserine lactone; N-(3-Oxooctanoyl)homoserine lactone; N-Heptanoylhomoserine lactone; N-(3-Hydroxy-7-cis-tetradecenoyl)homoserine lactone; 2-Heptyl-3-hydroxy-quinolone; AI-2; 3',5'-Cyclic diGMP; CAI-1; N-Acyl-L-homoserine lactone; cis-11-Methyl-2-dodecenoic acid; 2-Heptyl-4(1H)-quinolone; N-(4-Coumaroyl)-L-homoserine lactone; (4S)-4-Hydroxy-5-phosphooxypentane-2,3-dione; N-(3-Hydroxybutanoyl)-L-homoserine lactone; N-Hexanoyl-L-homoserine lactone; N-(3-Oxohexanoyl)-L-homoserine lactone; N-Octanoyl-L-homoserine lactone; N-3-Hydroxyoctanoyl-L-homoserine lactone; N-3-Oxo-dodecanoyl-L-homoserine lactone; cis-2-Dodecenoic acid; AIP-1; CSP; CSP; Blp; SHP2; SHP3; cCF10; iCF10; cAD1; iAD1; ComX pheromone; PhrA pentapeptide; PhrC pentapeptide; PhrE pentapeptide; PhrF pentapeptide; PhrG pentapeptide; PhrH pentapeptide; PhrK pentapeptide; NprX peptide; PapR peptide; AIP-2; AIP-3; AIP-4; AgrD peptide; AgrD1 peptide; GBAP; R-THMF

The pathway described above: Quorum sensing - Agromyces soli
KEGG pathway asoi02024
Class: Cellular Processes > Cellular community - prokaryotes

Quorum sensing (QS) is a regulatory system that allows bacteria to share information about cell density and adjust gene expression accordingly. All QS bacteria produce and release chemical signal molecules called autoinducers (AIs) that increase in concentration as a function of cell density. The most commonly studied AIs belong to one of the following three categories: acylated homoserine lactones, also referred to as AI-1, used by Gram-negative bacteria; peptide signals, used by Gram-positive bacteria; and AI-2, used by both Gram-negative and Gram-positive bacteria. QS can be divided into at least 4 steps: production of AIs by the bacterial cell; release of AIs, either actively or passively, into the surrounding environment; recognition of AIs by specific receptors; and leading to changes in gene regulation once they exceed a threshold concentration. The processes controlled by QS include virulence, competence, conjugation, antibiotic production, motility, sporulation, and biofilm formation.

Related pathways
* Phenazine biosynthesis; Flagellar assembly
